16bestgem Ectocarpus fasciculatus MALE: Bifidobacterium shunt
Organism: Ectocarpus fasciculatus
11 reactions and 60 genes.

- D-sedoheptulose 7-phosphate + D-glyceraldehyde 3-phosphate <=> D-ribose 5-phosphate + D-xylulose 5-phosphate in the cytosol. Sedoheptulose-7-phosphate:D-glyceraldehyde-3-phosphate, encoded by (E_fasciculatus_M_contig4_12245_1) or (E_fasciculatus_M_contig48_13761_1) or (E_fasciculatus_M_contig48_13775_1) or (E_fasciculatus_M_contig108_1155_1) or (E_fasciculatus_M_contig9_18497_1).
- D-ribose 5-phosphate <=> D-ribulose 5-phosphate in the cytosol. D-Ribose-5-phosphate ketol-isomerase, encoded by (E_fasciculatus_M_contig99_19135_1) or (E_fasciculatus_M_contig3_9970_1) or (E_fasciculatus_M_contig6_15372_1).
- D-ribulose 5-phosphate <=> D-xylulose 5-phosphate in the cytosol. D-Ribulose-5-phosphate 3-epimerase, encoded by (E_fasciculatus_M_contig31_10394_1) or (E_fasciculatus_M_contig329_10835_1) or (E_fasciculatus_M_contig31_10394_1 and E_fasciculatus_M_contig329_10835_1) or (E_fasciculatus_M_contig217_7246_1).
- 2-phospho-D-glycerate <=> phosphoenolpyruvate + H2O in the cytosol. 2-Phospho-D-glycerate hydro-lyase, encoded by (E_fasciculatus_M_contig8_17544_1) or (E_fasciculatus_M_contig35_11268_1) or (E_fasciculatus_M_contig31_10402_1) or (E_fasciculatus_M_contig30_10204_1).
- H+ + phosphoenolpyruvate + ADP => pyruvate + ATP in the cytosol. ATP:pyruvate O2-phosphotransferase, encoded by (E_fasciculatus_M_contig14_3302_1) or (E_fasciculatus_M_contig3_10091_1) or (E_fasciculatus_M_contig8_17540_1) or (E_fasciculatus_M_contig1_59_1) or (E_fasciculatus_M_contig15_3870_1).
- 2-phospho-D-glycerate <=> 3-phospho-D-glycerate in the cytosol. 2-Phospho-D-glycerate 2,3-phosphomutase, encoded by (E_fasciculatus_M_contig53_14522_1) or (E_fasciculatus_M_contig23_7692_1) or (E_fasciculatus_M_contig126_2438_1) or (E_fasciculatus_M_contig79_17444_1) or (E_fasciculatus_M_contig85_18099_1) or (E_fasciculatus_M_contig15_3924_1) or (E_fasciculatus_M_contig37_11618_1) or (E_fasciculatus_M_contig264_8821_1) or (E_fasciculatus_M_contig376_11727_1 and E_fasciculatus_M_contig376_11726_1) or (E_fasciculatus_M_contig19_5929_1) or (E_fasciculatus_M_contig79_17444_1 and E_fasciculatus_M_contig170_5067_1).
- ATP + 3-phospho-D-glycerate <=> 3-phospho-D-glyceroyl phosphate + ADP in the cytosol. ATP:3-phospho-D-glycerate 1-phosphotransferase, encoded by (E_fasciculatus_M_contig19_5900_1 and E_fasciculatus_M_contig41_12658_1) or (E_fasciculatus_M_contig1_468_1 and E_fasciculatus_M_contig1_354_1 and E_fasciculatus_M_contig1_355_1) or (E_fasciculatus_M_contig10_566_1) or (E_fasciculatus_M_contig12_2077_1) or (E_fasciculatus_M_contig1_468_1) or (E_fasciculatus_M_contig58_15007_1) or (E_fasciculatus_M_contig4_12412_1) or (E_fasciculatus_M_contig41_12658_1) or (E_fasciculatus_M_contig19_5900_1) or (E_fasciculatus_M_contig18_5405_1) or (E_fasciculatus_M_contig1_355_1) or (E_fasciculatus_M_contig58_15008_1) or (E_fasciculatus_M_contig58_15008_1 and E_fasciculatus_M_contig58_15007_1).
- D-glyceraldehyde 3-phosphate + phosphate + NAD+ <=> H+ + 3-phospho-D-glyceroyl phosphate + NADH in the cytosol. D-Glyceraldehyde-3-phosphate:NAD+ oxidoreductase(phosphorylating), encoded by (E_fasciculatus_M_contig77_17307_1) or (E_fasciculatus_M_contig370_11687_1) or (E_fasciculatus_M_contig233_7847_1) or (E_fasciculatus_M_contig1_441_1) or (E_fasciculatus_M_contig127_2457_1) or (E_fasciculatus_M_contig40_12532_1) or (E_fasciculatus_M_contig2_6486_1) or (E_fasciculatus_M_contig127_2457_1 and E_fasciculatus_M_contig40_12532_1).
- D-glucopyranose + ATP => D-glucopyranose 6-phosphate + ADP + H+ in the cytosol. hexokinase, encoded by (E_fasciculatus_M_contig13_2771_1) or (E_fasciculatus_M_contig69_16426_1) or (E_fasciculatus_M_contig20_6660_1) or (E_fasciculatus_M_contig63_15819_1) or (E_fasciculatus_M_contig127_2471_1).
- α-D-glucose 6-phosphate <=> β-D-fructofuranose 6-phosphate in the cytosol. beta-D-Glucose 6-phosphate ketol-isomerase, encoded by (E_fasciculatus_M_contig260_8786_1) or (E_fasciculatus_M_contig194_6093_1) or (E_fasciculatus_M_contig253_8492_1).
- D-sedoheptulose 7-phosphate + D-glyceraldehyde 3-phosphate <=> β-D-fructofuranose 6-phosphate + D-erythrose 4-phosphate in the cytosol. Sedoheptulose-7-phosphate:D-glyceraldehyde-3-phosphate, encoded by (E_fasciculatus_M_contig16_4497_1 and E_fasciculatus_M_contig244_8169_1) or (E_fasciculatus_M_contig16_4497_1) or (E_fasciculatus_M_contig244_8169_1).